Organism: Martinezella multihospitum. Proteins placed by automatic annotation (unreviewed entries).

Sub-pathway: L-seryl-tRNA(Sec) from L-serine and tRNA(Sec)
Step 1 of 1: serine--tRNA ligase (EC 6.1.1.11). Genes: serS (GA0061103_5946, A0A1C3WP47)
  tRNA(Sec) + L-serine + ATP = L-seryl-tRNA(Sec) + AMP + diphosphate + H(+) [RHEA:42580]
  tRNA(Ser) + L-serine + ATP = L-seryl-tRNA(Ser) + AMP + diphosphate + H(+) [RHEA:12292]

Pathway: selenocysteinyl-tRNA(Sec) biosynthesis (aminoacyl-trna biosynthesis) in Martinezella multihospitum.
